# Fatty acid degradation - Nicoliella spurrieriana
KEGG pathway lbe00071
Organism: Nicoliella spurrieriana (Prokaryotes > Bacteria > Bacilli > Nicoliella)
Derived from the reference map by orthology, which does not show that the pathway is active here.
Class: Metabolism > Lipid metabolism

Reactions
* 3-Oxohexanoyl-CoA <=> Butanoyl-CoA + Acetyl-CoA. Acetyl-CoA + Butanoyl-CoA <=> CoA + 3-Oxohexanoyl-CoA (R01177, EC 2.3.1.9). Catalysed by acetyl-CoA C-acetyltransferase: MOO44_03210.
* Acetoacetyl-CoA <=> Acetyl-CoA. 2 Acetyl-CoA <=> CoA + Acetoacetyl-CoA (R00238, EC 2.3.1.9). Catalysed by acetyl-CoA C-acetyltransferase: MOO44_03210.
* Primary alcohol <=> Aldehyde. Primary alcohol + NAD+ <=> Aldehyde + NADH + H+ (R00623, EC 1.1.1.1). Catalysed by alcohol dehydrogenase, propanol-preferring: adhP (MOO44_02945).
